One subsystem of Gut microbiome atlas model msp_0642, a genome-scale metabolic model of Proteobacteria bacterium CAG:495 (metagenomic species pangenome msp_0642): 9 reactions.
The model file names no subsystems; reactions are grouped by the subsystem or pathway that their identifiers have in BiGG, VMH, KEGG or MetaCyc, so a group may be only a fragment of its pathway.

reaction | equation | compartment | EC | gene rule | PMID
UDPglucuronate 4-epimerase | UDPglucuronate <-> UDPgalacturonate | cytosol | 5.1.3.6 | - | -
beta-D-Glucose 1-phosphate 1,6-phosphomutase | beta-D-Glucose 1-phosphate <-> beta-D-Glucose 6-phosphate | cytosol | 5.4.2.6 | - | -
1,4-alpha-D-Glucan:orthophosphate alpha-D-glucosyltransferase | Phosphate + H+ + Starch <-> Glucose-1-phosphate + Amylose | cytosol | 2.4.1.1 | - | -
ATP:alpha-D-glucose-1-phosphate adenyltransferase | ATP + Glucose-1-phosphate <-> PPi + ADPglucose | cytosol | 2.7.7.27 | - | -
Cyclomaltodextrin dextrin-hydrolase (decyclizing) | H2O + Cyclomaltodextrin -> Maltodextrin | cytosol | 3.2.1.54 | - | -
1,4-alpha-D-Glucan maltohydrolase | Starch -> 4 D-Glucose + Maltose | cytosol | 3.2.1.2 | - | -
Amylomaltase (maltotriose) | Maltose + Amylotriose <-> D-Glucose + Maltotetraose | cytosol | 2.4.1.25 | - | -
Amylomaltase (maltotetraose) | Maltose + Maltotetraose <-> D-Glucose + Maltopentaose | cytosol | 2.4.1.25 | - | -
Amylomaltase (maltopentaose) | Maltose + Maltopentaose <-> D-Glucose + Maltohexaose | cytosol | 2.4.1.25 | - | -

Subsystem: Starch and sucrose metabolism